# Sulfur metabolism - Bradyrhizobium oligotrophicum
KEGG pathway aol00920
Organism: Bradyrhizobium oligotrophicum (Prokaryotes > Bacteria > Alphaproteobacteria > Bradyrhizobium)
The steps and any description are KEGG's general ones. This genome's genes are matched to them by orthology.
Class: Metabolism > Energy metabolism

Assimilatory sulfate reduction, sulfate => H2S (module M00176, complete in this genome)
1) Sulfate <=> Adenylyl sulfate. ATP + Sulfate <=> Diphosphate + Adenylyl sulfate (R00529, EC 2.7.7.4). Catalysed by bifunctional enzyme CysN/CysC: S58_03490, S58_11700; sulfate adenylyltransferase subunit 2: S58_03500, S58_11710.
2) Adenylyl sulfate => 3'-Phosphoadenylyl sulfate. ATP + Adenylyl sulfate <=> ADP + 3'-Phosphoadenylyl sulfate (R00509, EC 2.7.1.25). Catalysed by bifunctional enzyme CysN/CysC: S58_03490, S58_11700.
3) 3'-Phosphoadenylyl sulfate => Sulfite. Thioredoxin + 3'-Phosphoadenylyl sulfate <=> Thioredoxin disulfide + Sulfite + Adenosine 3',5'-bisphosphate (R02021, EC 1.8.4.8). Catalysed by phosphoadenosine phosphosulfate reductase: S58_11760.
4) Sulfite <=> Hydrogen sulfide. Hydrogen sulfide + 3 NADP+ + 3 H2O <=> Sulfite + 3 NADPH + 3 H+ (R00858, EC 1.8.1.2). Catalysed by sulfite reductase (NADPH) flavoprotein alpha-component: S58_38400; sulfite reductase (NADPH) hemoprotein beta-component: S58_11740.

Cysteine biosynthesis, serine => cysteine (module M00021, complete in this genome)
1) L-Serine => O-Acetyl-L-serine. L-Serine + Acetyl-CoA <=> O-Acetyl-L-serine + CoA (R00586, EC 2.3.1.30). Catalysed by serine O-acetyltransferase: S58_23140, S58_46770, S58_54370.
2) O-Acetyl-L-serine + Hydrogen sulfide => L-Cysteine. O-Acetyl-L-serine + Hydrogen sulfide <=> L-Cysteine + Acetate (R00897, EC 2.5.1.47). Catalysed by cysteine synthase: S58_39500, S58_40120.

Dimethylsulfoniopropionate (DMSP) degradation, demethylation pathway, DMSP => methanethiol (module M00990, partly present)
1) S,S-Dimethyl-beta-propiothetin => 3-(Methylthio)propanoate. Reaction R10333. No gene is listed for this step.
2) 3-(Methylthio)propanoate => 3-(Methylthio)propanoyl-CoA. ATP + 3-(Methylthio)propanoate + CoA <=> AMP + Diphosphate + 3-(Methylthio)propanoyl-CoA (R10820, EC 6.2.1.44). Catalysed by 3-(methylthio)propionyl---CoA ligase: S58_38780, S58_53880.
3) 3-(Methylthio)propanoyl-CoA => 3-(Methylthio)acryloyl-CoA. 3-(Methylthio)propanoyl-CoA + Acceptor <=> 3-(Methylthio)acryloyl-CoA + Reduced acceptor (R11130, EC 1.3.99.41). Catalysed by 3-(methylsulfanyl)propanoyl-CoA dehydrogenase: S58_07280, S58_53450.
4) 3-(Methylthio)acryloyl-CoA => Methanethiol + Acetaldehyde. 3-(Methylthio)acryloyl-CoA + 2 H2O <=> Acetaldehyde + Methanethiol + CoA + CO2 (R10936, EC 4.2.1.155). Catalysed by (methylthio)acryloyl-CoA hydratase: S58_66670.

Further reactions
Thiosulfate => Sulfate. Thiosulfate + 5 H2O + 8 Ferricytochrome c <=> 2 Sulfate + 8 Ferrocytochrome c + 10 H+ (R10151). Catalysed by L-cysteine S-thiosulfotransferase: S58_06200, soxA (S58_44040), soxA (S58_51930); L-cysteine S-thiosulfotransferase: S58_06230, soxX (S58_44070), soxX (S58_51900); S-sulfosulfanyl-L-cysteine sulfohydrolase: S58_06180, soxB (S58_44030); sulfane dehydrogenase subunit SoxC: S58_14050, soxC (S58_44020); sulfur-oxidizing protein SoxY: S58_06220, S58_22370, soxY (S58_44060), soxY (S58_51910); sulfur-oxidizing protein SoxZ: S58_06210, soxZ (S58_44050), soxZ (S58_51920); S-disulfanyl-L-cysteine oxidoreductase SoxD: S58_14060, soxD (S58_44010).
Hydrogen sulfide => Sulfur. Hydrogen sulfide + 2 Ferricytochrome c <=> Sulfur + 2 Ferrocytochrome c + 2 H+ (R09499, EC 1.8.2.3). Catalysed by sulfide dehydrogenase [flavocytochrome c] flavoprotein chain: S58_51890.
3'-Phosphoadenylyl sulfate => Adenylyl sulfate. 3'-Phosphoadenylyl sulfate + H2O <=> Adenylyl sulfate + Orthophosphate (R00508, EC 3.1.3.7). Catalysed by 3'(2'), 5'-bisphosphate nucleotidase: S58_17030.
Sulfite => Sulfate. Sulfite + H2O + 2 Ferricytochrome c <=> Sulfate + 2 Ferrocytochrome c + 2 H+ (R00528, EC 1.8.2.1). Catalysed by sulfite dehydrogenase (cytochrome) subunit B: S58_50460; sulfite dehydrogenase (cytochrome) subunit A: S58_50470.
O-Succinyl-L-homoserine + Hydrogen sulfide => Succinate + L-Homocysteine. O-Succinyl-L-homoserine + Hydrogen sulfide <=> L-Homocysteine + Succinate (R01288, EC 2.5.1.-). Catalysed by O-succinylhomoserine sulfhydrylase: S58_06890.
Hydrogen sulfide => Polysulfide. n Hydrogen sulfide + n Quinone <=> Polysulfide + n Hydroquinone (R10152, EC 1.8.5.4). Catalysed by sulfide:quinone oxidoreductase: S58_43000.
Methanethiol => Dimethyl sulfide. S-Adenosyl-L-methionine + Methanethiol <=> S-Adenosyl-L-homocysteine + Dimethyl sulfide (R11546, EC 2.1.1.334). Catalysed by methanethiol S-methyltransferase: S58_69050.
Thiosulfate => Sulfite. Thiosulfate + Cyanide ion <=> Sulfite + Thiocyanate (R01931, EC 2.8.1.1). Catalysed by thiosulfate/3-mercaptopyruvate sulfurtransferase: S58_18690, S58_22770, S58_48490.
L-Homoserine => O-Succinyl-L-homoserine. Succinyl-CoA + L-Homoserine <=> CoA + O-Succinyl-L-homoserine (R01777, EC 2.3.1.46). Catalysed by homoserine O-acetyltransferase/O-succinyltransferase: S58_11630, S58_18890, S58_61710, S58_69740; homoserine O-succinyltransferase/O-acetyltransferase: S58_05640.
Alkanesulfonate => Sulfite. Alkanesulfonate + Reduced FMN + Oxygen <=> Aldehyde + FMN + Sulfite + H2O (R07210, EC 1.14.14.5). Catalysed by alkanesulfonate monooxygenase: S58_45900, S58_60860.
Dimethyl sulfone => Methanesulfonic acid. Dimethyl sulfone + 2 Reduced FMN + 2 Oxygen <=> Methanesulfonic acid + Formaldehyde + 2 FMN + 2 H2O (R10203, EC 1.14.14.35). Catalysed by dimethylsulfone monooxygenase: S58_11490, S58_40910.
Methanesulfonic acid => Sulfite. Methanesulfonic acid + NADH + H+ + Oxygen <=> Formaldehyde + NAD+ + Sulfite + H2O (R09513, EC 1.14.13.111). Catalysed by toluene monooxygenase system ferredoxin subunit: S58_10650, S58_37600; toluene monooxygenase electron transfer component: S58_10620.
Methanesulfonic acid => Sulfite. Methanesulfonic acid + Reduced FMN + Oxygen <=> FMN + Sulfite + H2O + Formaldehyde (R10206, EC 1.14.14.34, 1.14.14.5). Catalysed by alkanesulfonate monooxygenase: S58_45900, S58_60860.

Other genes on the map
S58_11770: sulfate ABC transporter [K23163]
S58_11780: sulfate/thiosulfate transport protein [K02046]
S58_11790: sulfate/thiosulfate permease W protein [K02047]
S58_11800: sulfate/thiosulfate ABC transporter ATP-binding component [K02045; EC 7.3.2.3]
S58_05030: putative ABC transporter [K15553]
S58_09560: conserved exported hypothetical protein [K15553]
S58_15310: putative periplasmic substrate-binding subunit [K15553]
S58_20730: putative ABC transporter substrate-binding protein [K15553]
S58_21740: ABC transporter substrate-binding protein [K15553]
S58_28160: aliphatic sulfonate ABC transporter substrate-binding protein [K15553]
S58_43570: conserved exported hypothetical protein [K15553]
S58_45890: alkanesulfonate ABC transporter substrate-binding protein [K15553]
S58_45940: putative alkanesulfonate ABC transporter substrate-binding protein [K15553]
S58_60870: putative ABC transporter substrate-binding protein [K15553]
S58_71130: putative sulfonate ABC transporter periplasmic binding protein [K15553]
S58_05050: putative ABC transporter [K15554]
S58_15300: ABC transporter [K15554]
S58_20720: putative ABC transporter permease protein [K15554]
S58_21730: ABC transporter permease protein [K15554]
S58_45930: alkanesulfonate ABC transporter permease [K15554]
S58_60850: putative ABC transporter permease protein [K15554]
S58_71120: putative sulfonate ABC transporter permease protein SsuC/YcbM-like protein [K15554]
S58_05040: ABC transporter ATP-binding protein [K15555; EC 7.6.2.14]
S58_15290: ABC transporter ATP-binding protein [K15555; EC 7.6.2.14]
S58_20710: putative ABC-transporter, ATP-binding protein [K15555; EC 7.6.2.14]
S58_21720: taurine transporter subunit [K15555; EC 7.6.2.14]
S58_45920: alkanesulfonate ABC transporter ATP-binding protein [K15555; EC 7.6.2.14]
S58_60840: ABC transporter ATP-binding protein [K15555; EC 7.6.2.14]
S58_71110: sulfonate ABC transporter ATP-binding protein [K15555; EC 7.6.2.14]

Modules complete in this genome
Cysteine biosynthesis, serine => cysteine (M00021)
Assimilatory sulfate reduction, sulfate => H2S (M00176)
Sulfur oxidation, SOX system, thiosulfate => sulfate (M00595)
